Photosynthesis > photophosphorylation > chlororespiration > NADH dehydrogenase-like (NDH) complex > assembly and maintenance > ndhA-specific pre-mRNA splicing factor
Solanum tuberosum, MapMan bin assignment (Mercator4 v7, UniTato)

Identifier: 1.1.8.1.6.1
Parent bin: Photosynthesis > photophosphorylation > chlororespiration > NADH dehydrogenase-like (NDH) complex > assembly and maintenance

Genes assigned to this bin (1):
- Soltu.DM.02G011630
